One subsystem of EMBL GEMs Bacillus solani FJAT 18043, a genome-scale metabolic model of Bacillus solani FJAT 18043: 14 reactions and 20 genes.
The model file names no subsystems; reactions are grouped by the subsystem or pathway that their identifiers have in BiGG, VMH, KEGG or MetaCyc, so a group may be only a fragment of its pathway.

reaction | equation | compartment | EC | gene rule | PMID
Aspartate kinase | L-Aspartate + ATP ⇌ 4-Phospho-L-aspartate + ADP | cytosol | 2.7.2.4 | WP_053475716.1 or WP_053477224.1 or WP_056682448.1 | -
Aspartate-semialdehyde dehydrogenase | L-Aspartate 4-semialdehyde + Nicotinamide adenine dinucleotide phosphate + Phosphate ⇌ 4-Phospho-L-aspartate + H+ + Nicotinamide adenine dinucleotide phosphate - reduced | cytosol | 1.2.1.11 | WP_053475715.1 | -
L-allo-threonine dehydrogenase | L-Allo-threonine + Nicotinamide adenine dinucleotide phosphate ⇌ L-2-Amino-3-oxobutanoate + H+ + Nicotinamide adenine dinucleotide phosphate - reduced | cytosol | 1.1.1.381 | WP_053476899.1 | -
Homoserine dehydrogenase (NADPH) | L-Homoserine + Nicotinamide adenine dinucleotide phosphate ⇌ L-Aspartate 4-semialdehyde + H+ + Nicotinamide adenine dinucleotide phosphate - reduced | cytosol | 1.1.1.3 | WP_056686134.1 | -
Dihydrodipicolinate synthase | L-Aspartate 4-semialdehyde + Pyruvate → 2,3-Dihydrodipicolinate + H+ + 2 H2O | cytosol | - | WP_053475294.1 or WP_053475717.1 | -
Dihydrodipicolinate reductase (NADPH) | 2,3-Dihydrodipicolinate + H+ + Nicotinamide adenine dinucleotide phosphate - reduced → Nicotinamide adenine dinucleotide phosphate + 2,3,4,5-Tetrahydrodipicolinate | cytosol | 1.3.1.26 | WP_053476784.1 | -
Tetrahydrodipicolinate succinylase | H2O + Succinyl-CoA + 2,3,4,5-Tetrahydrodipicolinate → Coenzyme A + N-Succinyl-2-L-amino-6-oxoheptanedioate | cytosol | 2.3.1.117 | WP_053478798.1 | -
Succinyldiaminopimelate transaminase | 2-Oxoglutarate + N-Succinyl-LL-2,6-diaminoheptanedioate ⇌ L-Glutamate + N-Succinyl-2-L-amino-6-oxoheptanedioate | cytosol | 2.6.1.17 | WP_053477412.1 | -
Homoserine kinase | ATP + L-Homoserine → ADP + H+ + O-Phospho-L-homoserine | cytosol | 2.7.1.39 | WP_056686132.1 | -
Threonine synthase | H2O + O-Phospho-L-homoserine → Phosphate + L-Threonine | cytosol | 4.2.3.1 | WP_053477792.1 | -
Succinyl-diaminopimelate desuccinylase | H2O + N-Succinyl-LL-2,6-diaminoheptanedioate → LL-2,6-Diaminoheptanedioate + Succinate | cytosol | 3.5.1.18 | WP_053476670.1 or WP_053477365.1 or WP_056684546.1 | -
Diaminopimelate epimerase | LL-2,6-Diaminoheptanedioate ⇌ Meso-2,6-Diaminoheptanedioate | cytosol | 5.1.1.7 | WP_056686053.1 | -
Diaminopimelate decarboxylase | Meso-2,6-Diaminoheptanedioate + H+ → CO2 + L-Lysine | cytosol | 4.1.1.20 | WP_056685463.1 or WP_056687053.1 | -
Lysine decarboxylase | H+ + L-Lysine → 1,5-Diaminopentane + CO2 | cytosol | 4.1.1.18 | WP_056681649.1 | -

Subsystem: Threonine and Lysine Metabolism